Pkdrej
Organism: Mus musculus (translated from human by orthology)
Identifier: Q9Z0T6
Protein name: Polycystin family receptor for egg jelly

Regulation collected from pathway and interaction resources:
1. Ar (Androgen receptor) regulates transcription of Pkdrej [HTRIdb; PMID 20610535]